Organism: Corynebacterium matruchotii ATCC 14266. Proteins placed by automatic annotation (unreviewed entries).

Sub-pathway: phenylpyruvate from prephenate
Step 1 of 1: prephenate dehydratase (EC 4.2.1.51). Genes: pheA (HMPREF0299_7300, E0DEA5)
  prephenate + H(+) = 3-phenylpyruvate + CO2 + H2O [RHEA:21648]

Pathway: L-phenylalanine biosynthesis (amino-acid biosynthesis) in Corynebacterium matruchotii ATCC 14266.
